CDP-diacylglycerol biosynthesis in Actinotalea bogoriensis 69B4 = DSM 16987

Class: Phospholipid metabolism. Proteins placed by automatic annotation (unreviewed entries).

Sub-pathway: CDP-diacylglycerol from sn-glycerol 3-phosphate
Step 3 of 3: phosphatidate cytidylyltransferase (EC 2.7.7.41). Genes: N869_03425 (A0A0A0C1S3)
  a 1,2-diacyl-sn-glycero-3-phosphate + CTP + H(+) = a CDP-1,2-diacyl-sn-glycerol + diphosphate [RHEA:16229]
